Organism: Rattus norvegicus
EC: 3.5.2.9
Copies in the complex: 2

## Reactions catalysed
Adenosine triphosphate + Pyroglutamic acid + 2 Water => Adenosine diphosphate + Phosphoric acid + L-Glutamic acid

## Function
Catalyzes the cleavage of 5-oxo-L-proline to form L-glutamate coupled to the hydrolysis of ATP to ADP and inorganic phosphate.

Enzyme or complex: 5-oxoprolinase (Oplah, UniProt Q5U3Z8)